Phenylalanine, tyrosine and tryptophan biosynthesis in unclassified Lachnospiraceae (metagenomic species pangenome msp_1662)
Subsystem of Gut microbiome atlas model msp_1662, a genome-scale metabolic model of unclassified Lachnospiraceae (metagenomic species pangenome msp_1662). It holds 18 reactions.
The model file names no subsystems; reactions are grouped by the subsystem or pathway that their identifiers have in BiGG, VMH, KEGG or MetaCyc, so a group may be only a fragment of its pathway.

1. L-Serine hydro-lyase (adding indoleglycerol-phosphate), EC 4.2.1.20
   L-Serine + indol => H2O + L-Tryptophan  (cytosol)

2. L-Arogenate hydro-lyase (decarboxylating), EC 4.2.1.51, 4.2.1.91
   H+ + Pretyrosine => H2O + CO2 + L-Phenylalanine  (cytosol)

3. Phosphoenolpyruvate:D-erythrose-4-phosphate, EC 2.5.1.54, 4.1.2.15
   H2O + Phosphoenolpyruvate + D-Erythrose4-phosphate => Phosphate + H+ + DAHP  (cytosol)

4. 2-Dehydro-3-deoxy-D-arabino-heptonate 7-phosphate phosphate-lyase, EC 4.2.3.4, 4.6.1.3
   DAHP => Phosphate + H+ + 5-Dehydroquinate  (cytosol)

5. 3-Dehydroquinate hydro-lyase, EC 4.2.1.10
   5-Dehydroquinate => H2O + 3-Dehydroshikimate  (cytosol)

6. Shikimate:NADP+ 5-oxidoreductase, EC 1.1.1.25, 1.1.1.282
   NADP + Shikimate <=> NADPH + H+ + 3-Dehydroshikimate  (cytosol)

7. (1S,2R)-1-C-(indol-3-yl)glycerol 3-phosphate, EC 4.1.2.8, 4.2.1.20
   Glyceraldehyde3-phosphate + indol => Indoleglycerol phosphate  (cytosol)

8. ATP:shikimate 3-phosphotransferase, EC 2.7.1.71
   ATP + Shikimate => ADP + 3-phosphoshikimate  (cytosol)

9. Phosphoenolpyruvate:3-phosphoshikimate, EC 2.5.1.19
   Phosphoenolpyruvate + 3-phosphoshikimate <=> Phosphate + H+ + 5-O--1-Carboxyvinyl-3-phosphoshikimate  (cytosol)

10. 5-O-(1-Carboxyvinyl)-3-phosphoshikimate phosphate-lyase, EC 4.2.3.5
   5-O--1-Carboxyvinyl-3-phosphoshikimate => Phosphate + H+ + Chorismate  (cytosol)

11. Chorismate pyruvate-lyase (amino-accepting), EC 4.1.3.27
   NH3 + Chorismate => H2O + Pyruvate + H+ + Anthranilate  (cytosol)

12. N-(5-Phospho-D-ribosyl)anthranilate:pyrophosphate, EC 2.4.2.18
   Anthranilate + PRPP => PPi + N-5-phosphoribosyl-anthranilate  (cytosol)

13. N-(5-Phospho-beta-D-ribosyl)anthranilate ketol-isomerase, EC 5.3.1.24
   N-5-phosphoribosyl-anthranilate <=> 1-(2-carboxyphenylamino)-1-deoxyribulose 5-phosphate  (cytosol)

14. 1-(2-Carboxyphenylamino)-1-deoxy-D-ribulose-5-phosphate, EC 4.1.1.48
   H+ + 1-(2-carboxyphenylamino)-1-deoxyribulose 5-phosphate => H2O + CO2 + Indoleglycerol phosphate  (cytosol)

15. Chorismate pyruvate-lyase (amino-accepting), EC 4.1.3.27
   L-Glutamine + Chorismate => Pyruvate + L-Glutamate + H+ + Anthranilate  (cytosol)

16. Chorismate pyruvatemutase, EC 5.4.99.5
   Chorismate => Prephenate  (cytosol)

17. Prephenate hydro-lyase (decarboxylating), EC 4.2.1.51, 4.2.1.91
   H+ + Prephenate => H2O + CO2 + Phenylpyruvate  (cytosol)

18. Prephenate:NAD+ oxidoreductase(decarboxylating), EC 1.3.1.12, 1.3.1.43, 1.3.1.52
   NAD + Prephenate => NADH + CO2 + p-hydroxyphenylpyruvate  (cytosol)